A KEGG organism pathway
Organism: Yersinia similis (Prokaryotes > Bacteria > Enterobacteria > Yersinia)
Projected from a reference pathway through KEGG orthologs, so not all of it need apply to this organism.

Reaction sequence 1 (genes listed for only part of it):
1) L-Methionine => S-Adenosyl-L-methionine. Orthophosphate + Diphosphate + S-Adenosyl-L-methionine <=> ATP + L-Methionine + H2O (R00177, EC 2.5.1.6). Catalysed by S-adenosylmethionine synthetase: BF17_02315.
2) S-Adenosyl-L-methionine => S-Adenosylmethioninamine. S-Adenosyl-L-methionine + H+ <=> S-Adenosylmethioninamine + CO2 (R00178, EC 4.1.1.50). Catalysed by S-adenosylmethionine decarboxylase: BF17_11880.
3) S-Adenosylmethioninamine => 5'-Methylthioadenosine. S-Adenosylmethioninamine + Putrescine <=> 5'-Methylthioadenosine + Spermidine (R01920, EC 2.5.1.16). Catalysed by spermidine synthase: BF17_11885.
4) 5'-Methylthioadenosine => 5-Methylthio-D-ribose. 5'-Methylthioadenosine + H2O <=> Adenine + 5-Methylthio-D-ribose (R01401, EC 3.2.2.9). Catalysed by adenosylhomocysteine nucleosidase: BF17_12030.
5) 5-Methylthio-D-ribose => S-Methyl-5-thio-D-ribose 1-phosphate. ATP + 5-Methylthio-D-ribose <=> ADP + S-Methyl-5-thio-D-ribose 1-phosphate (R04143, EC 2.7.1.100). Catalysed by 5-methylthioribose kinase: BF17_12785.
* Alternative to steps 4-5: 5'-Methylthioadenosine => S-Methyl-5-thio-D-ribose 1-phosphate. 5'-Methylthioadenosine + Orthophosphate <=> Adenine + S-Methyl-5-thio-D-ribose 1-phosphate (R01402, EC 2.4.2.28). Catalysed by purine-nucleoside/S-methyl-5'-thioadenosine phosphorylase / adenosine deaminase: BF17_12610.
6) S-Methyl-5-thio-D-ribose 1-phosphate <=> S-Methyl-5-thio-D-ribulose 1-phosphate (R04420, EC 5.3.1.23). Catalysed by methylthioribose-1-phosphate isomerase: BF17_12780.
7) S-Methyl-5-thio-D-ribulose 1-phosphate => 2,3-Diketo-5-methylthiopentyl-1-phosphate. S-Methyl-5-thio-D-ribulose 1-phosphate <=> 2,3-Diketo-5-methylthiopentyl-1-phosphate + H2O (R07392, EC 4.2.1.109). Catalysed by methylthioribulose-1-phosphate dehydratase: BF17_12765.
8) 2,3-Diketo-5-methylthiopentyl-1-phosphate => 2-Hydroxy-3-keto-5-methylthiopentenyl-1-phosphate. Reaction R07393. No gene is listed for this step.
9) 2-Hydroxy-3-keto-5-methylthiopentenyl-1-phosphate => 1,2-Dihydroxy-5-(methylthio)pent-1-en-3-one. Reaction R07394. No gene is listed for this step.
* Alternative to steps 8-9: 2,3-Diketo-5-methylthiopentyl-1-phosphate => 1,2-Dihydroxy-5-(methylthio)pent-1-en-3-one. 2,3-Diketo-5-methylthiopentyl-1-phosphate + H2O <=> 1,2-Dihydroxy-5-(methylthio)pent-1-en-3-one + Orthophosphate (R07395, EC 3.1.3.77). Catalysed by enolase-phosphatase E1: BF17_12770.
10) 1,2-Dihydroxy-5-(methylthio)pent-1-en-3-one => 4-Methylthio-2-oxobutanoic acid. 1,2-Dihydroxy-5-(methylthio)pent-1-en-3-one + Oxygen <=> 4-Methylthio-2-oxobutanoic acid + Formate (R07364, EC 1.13.11.54). Catalysed by 1,2-dihydroxy-3-keto-5-methylthiopentene dioxygenase: BF17_12775.
11) 4-Methylthio-2-oxobutanoic acid => L-Methionine. 4-Methylthio-2-oxobutanoic acid + L-Glutamate <=> L-Methionine + 2-Oxoglutarate (R07396, EC 2.6.1.57). Catalysed by aromatic-amino-acid transaminase: BF17_09990.

Reaction sequence 2 (genes listed for only part of it):
1) L-Aspartate => 4-Phospho-L-aspartate. ATP + L-Aspartate <=> ADP + 4-Phospho-L-aspartate (R00480, EC 2.7.2.4). Catalysed by aspartate kinase: BF17_05935; bifunctional aspartokinase / homoserine dehydrogenase 1: thrA (BF17_11290); bifunctional aspartokinase / homoserine dehydrogenase 2: metL (BF17_08480).
2) 4-Phospho-L-aspartate => L-Aspartate 4-semialdehyde. L-Aspartate 4-semialdehyde + Orthophosphate + NADP+ <=> 4-Phospho-L-aspartate + NADPH + H+ (R02291, EC 1.2.1.11). Catalysed by aspartate-semialdehyde dehydrogenase: BF17_06835.
3) L-Aspartate 4-semialdehyde <=> L-Homoserine. L-Homoserine + NAD+ <=> L-Aspartate 4-semialdehyde + NADH + H+ (R01773, EC 1.1.1.3). Catalysed by bifunctional aspartokinase / homoserine dehydrogenase 1: thrA; bifunctional aspartokinase / homoserine dehydrogenase 2: metL. Alternatively: L-Homoserine + NADP+ <=> L-Aspartate 4-semialdehyde + NADPH + H+ (R01775, EC 1.1.1.3). Catalysed by bifunctional aspartokinase / homoserine dehydrogenase 1: thrA; bifunctional aspartokinase / homoserine dehydrogenase 2: metL.
4) L-Homoserine <=> O-Succinyl-L-homoserine. Succinyl-CoA + L-Homoserine <=> CoA + O-Succinyl-L-homoserine (R01777, EC 2.3.1.46). Catalysed by homoserine O-succinyltransferase/O-acetyltransferase: BF17_05985.
5) O-Succinyl-L-homoserine => L-Cystathionine. O-Succinyl-L-homoserine + L-Cysteine <=> L-Cystathionine + Succinate (R03260, EC 2.5.1.48). Catalysed by cystathionine gamma-synthase: BF17_08475.
6) From the product of step 3: L-Homoserine => O-Phospho-L-homoserine. ATP + L-Homoserine <=> ADP + O-Phospho-L-homoserine (R01771, EC 2.7.1.39). Catalysed by homoserine kinase: BF17_11295.
7) O-Phospho-L-homoserine => L-Cystathionine. Reaction R13363. No gene is listed for this step.
8) L-Cystathionine => L-Homocysteine. L-Cystathionine + H2O <=> L-Homocysteine + Ammonia + Pyruvate (R01286, EC 4.4.1.13). Catalysed by cysteine-S-conjugate beta-lyase: BF17_04105; cysteine-S-conjugate beta-lyase: BF17_20070, BF17_23145.
9) L-Homocysteine => L-Methionine. 5-Methyltetrahydrofolate + L-Homocysteine <=> Tetrahydrofolate + L-Methionine (R00946, EC 2.1.1.13). Catalysed by 5-methyltetrahydrofolate--homocysteine methyltransferase: metH (BF17_05955). Alternatively: 5-Methyltetrahydropteroyltri-L-glutamate + L-Homocysteine <=> Tetrahydropteroyltri-L-glutamate + L-Methionine (R04405, EC 2.1.1.14). Catalysed by 5-methyltetrahydropteroyltriglutamate--homocysteine methyltransferase: BF17_09290.

Reaction sequence 3:
1) L-Serine <=> O-Acetyl-L-serine. L-Serine + Acetyl-CoA <=> O-Acetyl-L-serine + CoA (R00586, EC 2.3.1.30). Catalysed by serine O-acetyltransferase: cysE (BF17_08265).
2) O-Acetyl-L-serine + Hydrogen sulfide => L-Cysteine. O-Acetyl-L-serine + Hydrogen sulfide <=> L-Cysteine + Acetate (R00897, EC 2.5.1.47). Catalysed by cysteine synthase: BF17_07140, BF17_13250, BF17_23105.

Reaction sequence 4 (genes listed for only part of it):
1) L-Methionine => S-Adenosyl-L-methionine. Reaction R00177 (BF17_02315), as in step 1 of reaction sequence 1.
2) S-Adenosyl-L-methionine => S-Adenosyl-L-homocysteine. Reaction R10404. No gene is listed for this step.
3) S-Adenosyl-L-homocysteine => S-Ribosyl-L-homocysteine. S-Adenosyl-L-homocysteine + H2O <=> S-Ribosyl-L-homocysteine + Adenine (R00194, EC 3.2.2.9). Catalysed by adenosylhomocysteine nucleosidase: BF17_12030.
4) S-Ribosyl-L-homocysteine => L-Homocysteine. S-Ribosyl-L-homocysteine <=> (S)-4,5-Dihydroxypentane-2,3-dione + L-Homocysteine (R01291, EC 4.4.1.21). Catalysed by S-ribosylhomocysteine lyase: BF17_12525.
5) L-Homocysteine => L-Cystathionine. Reaction R10305. No gene is listed for this step.
6) L-Cystathionine <=> L-Cysteine. Reaction R01001. No gene is listed for this step.

Further reactions:
* S-Adenosyl-L-methionine => S-Adenosyl-L-homocysteine. S-Adenosyl-L-methionine + DNA cytosine <=> S-Adenosyl-L-homocysteine + 5-Methylcytosine in DNA (R04858, EC 2.1.1.37). Catalysed by DNA (cytosine-5)-methyltransferase 1: BF17_18140.
* Methanethiol => L-Methionine. O-Acetyl-L-homoserine + Methanethiol <=> L-Methionine + Acetate (R00651, EC 2.5.1.49). Catalysed by O-acetylhomoserine (thiol)-lyase: BF17_21300.
* S-Adenosyl-L-methionine => N-Acyl-L-homoserine lactone + 5'-Methylthioadenosine. Acyl-[acyl-carrier protein] + S-Adenosyl-L-methionine <=> Acyl-carrier protein + 5'-Methylthioadenosine + N-Acyl-L-homoserine lactone (R08940, EC 2.3.1.184). Catalysed by acyl homoserine lactone synthase: BF17_03180.
* 1,2-Dihydroxy-5-(methylthio)pent-1-en-3-one => 3-(Methylthio)propanoate. 1,2-Dihydroxy-5-(methylthio)pent-1-en-3-one + Oxygen <=> 3-(Methylthio)propanoate + Formate + CO (R07363, EC 1.13.11.53). Catalysed by 1,2-dihydroxy-3-keto-5-methylthiopentene dioxygenase: BF17_12775.
* L-Homoserine => O-Acetyl-L-homoserine. Acetyl-CoA + L-Homoserine <=> CoA + O-Acetyl-L-homoserine (R01776, EC 2.3.1.31). Catalysed by homoserine O-succinyltransferase/O-acetyltransferase: BF17_05985.
* O-Acetyl-L-homoserine => L-Homocysteine. O-Acetyl-L-homoserine + Hydrogen sulfide <=> L-Homocysteine + Acetate (R01287, EC 2.5.1.49). Catalysed by O-acetylhomoserine (thiol)-lyase: BF17_21300.
* O-Acetyl-L-homoserine => L-Homocysteine. O-Acetyl-L-homoserine + Thiosulfate + Thioredoxin + H+ <=> L-Homocysteine + Sulfite + Thioredoxin disulfide + Acetate (R02026). Catalysed by cystathionine gamma-synthase: BF17_08475; O-acetylhomoserine (thiol)-lyase: BF17_21300.
* O-Acetyl-L-homoserine => L-Cystathionine. O-Acetyl-L-homoserine + L-Cysteine <=> L-Cystathionine + Acetate (R03217, EC 2.5.1.48). Catalysed by cystathionine gamma-synthase: BF17_08475.
* O-Succinyl-L-homoserine => 2-Oxobutanoate. O-Succinyl-L-homoserine + H2O <=> 2-Oxobutanoate + Succinate + Ammonia (R00999, EC 2.5.1.48). Catalysed by cystathionine gamma-synthase: BF17_08475.
* 2-Oxobutanoate <=> (S)-2-Aminobutanoate. (S)-2-Aminobutanoate + 2-Oxoglutarate <=> 2-Oxobutanoate + L-Glutamate (R10991, EC 2.6.1.42). Catalysed by branched-chain amino acid aminotransferase: BF17_08675.
* (S)-2-Aminobutanoate => gamma-L-Glutamyl-L-2-aminobutyrate. ATP + L-Glutamate + (S)-2-Aminobutanoate <=> ADP + Orthophosphate + gamma-L-Glutamyl-L-2-aminobutyrate (R10993, EC 6.3.2.2). Catalysed by glutamate---cysteine ligase: BF17_12520.
* gamma-L-Glutamyl-L-2-aminobutyrate => Ophthalmate. ATP + gamma-L-Glutamyl-L-2-aminobutyrate + Glycine <=> ADP + Orthophosphate + Ophthalmate (R10994, EC 6.3.2.3). Catalysed by glutathione synthase: BF17_02335.
* O-Succinyl-L-homoserine => L-Homocysteine. O-Succinyl-L-homoserine + Hydrogen sulfide <=> L-Homocysteine + Succinate (R01288, EC 2.5.1.48). Catalysed by cystathionine gamma-synthase: BF17_08475.
* L-Cysteine <=> Pyruvate. L-Cysteine + H2O <=> Hydrogen sulfide + Pyruvate + Ammonia (R00782, EC 4.4.1.13). Catalysed by cysteine-S-conjugate beta-lyase: BF17_04105; cysteine-S-conjugate beta-lyase: BF17_20070, BF17_23145.
* 3-Sulfino-L-alanine => 3-Sulfinylpyruvate. 3-Sulfino-L-alanine + 2-Oxoglutarate <=> 3-Sulfinylpyruvate + L-Glutamate (R02619, EC 2.6.1.1). Catalysed by aspartate aminotransferase: BF17_16285.
* Mercaptopyruvate => Pyruvate. Mercaptopyruvate + Thioredoxin <=> Hydrogen sulfide + Pyruvate + Thioredoxin disulfide (R03105, EC 2.8.1.2). Catalysed by thiosulfate/3-mercaptopyruvate sulfurtransferase: sseA (BF17_15110).
* L-Cysteine <=> Mercaptopyruvate. L-Cysteine + 2-Oxoglutarate <=> Mercaptopyruvate + Glutamate (R00896, EC 2.6.1.1). Catalysed by aspartate aminotransferase: BF17_16285.
* L-Cysteate <=> 3-Sulfopyruvate. L-Cysteate + 2-Oxoglutarate <=> 3-Sulfopyruvate + L-Glutamate (R02433, EC 2.6.1.1). Catalysed by aspartate aminotransferase: BF17_16285.
* L-Cysteine <=> D-Cysteine (R00903, EC 5.1.1.10). Catalysed by amino-acid racemase: BF17_22580; amino-acid racemase: BF17_21115.
* D-Cysteine => Pyruvate. D-Cysteine + H2O <=> Hydrogen sulfide + Ammonia + Pyruvate (R01874, EC 4.4.1.15). Catalysed by D-cysteine desulfhydrase: BF17_17850.
* L-Cystine => Thiocysteine. L-Cystine + H2O <=> Pyruvate + Ammonia + Thiocysteine (R02408, EC 4.4.1.13). Catalysed by cysteine-S-conjugate beta-lyase: BF17_04105; cysteine-S-conjugate beta-lyase: BF17_20070, BF17_23145.
* O-Phospho-L-serine <=> 3-Phosphonooxypyruvate. O-Phospho-L-serine + 2-Oxoglutarate <=> 3-Phosphonooxypyruvate + L-Glutamate (R04173, EC 2.6.1.52). Catalysed by phosphoserine aminotransferase: BF17_16130.
* 3-Phosphonooxypyruvate <=> 3-Phospho-D-glycerate. 3-Phospho-D-glycerate + NAD+ <=> 3-Phosphonooxypyruvate + NADH + H+ (R01513, EC 1.1.1.95). Catalysed by D-3-phosphoglycerate dehydrogenase / 2-oxoglutarate reductase: BF17_15585, BF17_02250.
* O-Phospho-L-serine => L-Cysteine. O-Phospho-L-serine + Hydrogen sulfide <=> L-Cysteine + Orthophosphate (R07274, EC 2.5.1.47). Catalysed by cysteine synthase: BF17_07140, BF17_13250, BF17_23105.
* O-Acetyl-L-serine => S-Sulfo-L-cysteine. O-Acetyl-L-serine + Thiosulfate <=> S-Sulfo-L-cysteine + Acetate (R03132, EC 2.5.1.144). Catalysed by S-sulfo-L-cysteine synthase (O-acetyl-L-serine-dependent): cysM (BF17_23165).
* L-Methionine S-oxide => L-Methionine. L-Methionine + Thioredoxin disulfide + H2O <=> L-Methionine S-oxide + Thioredoxin (R02025, EC 1.8.4.14). Catalysed by L-methionine (R)-S-oxide reductase: BF17_21020.
* (2R)-3-Sulfolactate <=> 3-Sulfopyruvate. (2R)-3-Sulfolactate + NAD+ <=> 3-Sulfopyruvate + NADH + H+ (R07136, EC 1.1.1.37). Catalysed by malate dehydrogenase: BF17_10515.

Name of this pathway: Cysteine and methionine metabolism - Yersinia similis
KEGG pathway ysi00270
Class: Metabolism > Amino acid metabolism

Modules complete in this genome:
* Cysteine biosynthesis, serine => cysteine (M00021)
* Methionine salvage pathway (M00034)
* Methionine biosynthesis, aspartate => homoserine => methionine (M00017)
